One subsystem of AGORA2 Escherichia albertii EC06 170, a genome-scale metabolic model of Escherichia albertii EC06 170, version 2.01: 34 reactions and 21 genes.

1. Ethanolamine ammonia-lyase, EC 4.3.1.7
   Ethanolamine -> Acetaldehyde + Ammonium  (cytosol)
   Genes: Escherichia_albertii_EC06_170__.RAST.CDS.2506 or Escherichia_albertii_EC06_170__.RAST.CDS.2505

2. glucosamine-1-phosphate N-acetyltransferase, EC 2.3.1.157
   Acetyl-CoA + D-Glucosamine 1-phosphate -> N-Acetyl-D-glucosamine 1-phosphate + CoA + H+  (cytosol)
   Genes: Escherichia_albertii_EC06_170__.RAST.CDS.3793 and Escherichia_albertii_EC06_170__.RAST.CDS.3793

3. glutamine synthetase (uaaAgld), EC 6.3.1.2
   ATP + Ammonium + Undecaprenyl-diphospho-N-acetylmuramoyl-(N-acetylglucosamine)-L-alanyl-D-glutamyl-L-lysyl-D-alanyl-D-alanine -> ADP + H+ + phosphate + Undecaprenyl-diphospho-N-acetylmuramoyl-(N-acetylglucosamine)-L-alanyl-D-glutaminyl-L-lysyl-D-alanyl-D-alanine  (cytosol)
   Genes: Escherichia_albertii_EC06_170__.RAST.CDS.3923

4. Hexadecanoyl(palmitoyl)-glycerol-3-phosphate O-acyltransferase
   Glycerol 3-phosphate + fa6coa,Iso-C16:0 CoA Isohexadecanoyl-CoA <-> 1-hexadecanoyl-sn-glycerol 3-phosphate + CoA  (cytosol)
   Genes: Escherichia_albertii_EC06_170__.RAST.CDS.4093 or (Escherichia_albertii_EC06_170__.RAST.CDS.3122 and Escherichia_albertii_EC06_170__.RAST.CDS.1123)

5. phosphoglucosamine mutase, EC 5.4.2.10
   D-Glucosamine 1-phosphate <-> D-Glucosamine 6-phosphate  (cytosol)
   Genes: Escherichia_albertii_EC06_170__.RAST.CDS.3230

6. Stearoyl-glycerol-3-phosphate O-acyltransferase
   Glycerol 3-phosphate + Stearoyl-CoA (n-C18:0CoA) -> 1-octadecanoyl-sn-glycerol 3-phosphate + CoA  (cytosol)
   Genes: Escherichia_albertii_EC06_170__.RAST.CDS.4093 or (Escherichia_albertii_EC06_170__.RAST.CDS.3122 and Escherichia_albertii_EC06_170__.RAST.CDS.1123)

7. Tetradecanoyl-CoA(myristoyl)-glycerol-3-phosphate O-acyltransferase
   Glycerol 3-phosphate + Tetradecanoyl-CoA (n-C14:0CoA) <-> 1-tetradecanoyl-sn-glycerol 3-phosphate + CoA  (cytosol)
   Genes: Escherichia_albertii_EC06_170__.RAST.CDS.4093 or (Escherichia_albertii_EC06_170__.RAST.CDS.1123 and Escherichia_albertii_EC06_170__.RAST.CDS.3122)

8. dTDP-4-amino-4,6-dideoxy-D-glucose transaminase, EC 2.6.1.59
   dTDP-4-dehydro-6-deoxy-alpha-D-glucose(2-) + L-glutamate -> 2-Oxoglutarate + dTDP-4-amino-4,6-dideoxy-D-galactose  (cytosol)
   Genes: Escherichia_albertii_EC06_170__.RAST.CDS.3850

9. dTDP-4-amino-4,6-dideoxy-D-glucose acetyltransferase, EC 2.3.1.210
   Acetyl-CoA + dTDP-4-amino-4,6-dideoxy-D-galactose -> CoA + dTDP-4-acetamido-4,6-dideoxy-D-galactose + H+  (cytosol)
   Genes: Escherichia_albertii_EC06_170__.RAST.CDS.3849

10. DTDP-4-Dehydrorhamnose 3, 5-Epimerase, EC 5.1.3.13
   dTDP-4-dehydro-6-deoxy-alpha-D-glucose(2-) -> dTDP-4-dehydro-6-deoxy-L-mannose(2-)  (cytosol)

11. myristoyl-lipoteichoic acid synthesis (n=24), linked, N-acetylglucosamine substituted, EC 2.7.8.-
   Myristoyllipoteichoic acid (n=24), linked, unsubstituted + 24 UDP-N-acetyl-alpha-D-glucosamine(2-) <-> 24 H+ + Myristoyllipoteichoic acid (n=24), linked, N-acetyl-D-glucosamine + 24 UDP  (cytosol)
   Genes: Escherichia_albertii_EC06_170__.RAST.CDS.3843

12. palmitoyl-lipoteichoic acid synthesis (n=24), linked, N-acetylglucosamine substituted, EC 2.7.8.-
   Palmitoyllipoteichoic acid (n=24), linked, unsubstituted + 24 UDP-N-acetyl-alpha-D-glucosamine(2-) <-> 24 H+ + Palmitoyllipoteichoic acid (n=24), linked, N-acetyl-D-glucosamine + 24 UDP  (cytosol)
   Genes: Escherichia_albertii_EC06_170__.RAST.CDS.3843

13. stearoyl-lipoteichoic acid synthesis (n=24), linked, N-acetylglucosamine substituted, EC 2.7.8.-
   Stearoyllipoteichoic acid (n=24), linked, unsubstituted + 24 UDP-N-acetyl-alpha-D-glucosamine(2-) <-> 24 H+ + Stearoyllipoteichoic acid (n=24), linked, N-acetyl-D-glucosamine + 24 UDP  (cytosol)
   Genes: Escherichia_albertii_EC06_170__.RAST.CDS.3843

14. anteisopentadecanoyl-lipoteichoic acid synthesis (n=24), linked, N-acetylglucosamine substituted, EC 2.7.8.-
   Anteisopentadecanoyllipoteichoic acid (n=24), linked, unsubstituted + 24 UDP-N-acetyl-alpha-D-glucosamine(2-) <-> Anteisopentadecanoyllipoteichoic acid (n=24), linked, N-acetyl-D-glucosamine + 24 H+ + 24 UDP  (cytosol)
   Genes: Escherichia_albertii_EC06_170__.RAST.CDS.3843

15. anteisoheptadecanoyl-lipoteichoic acid synthesis (n=24), linked, N-acetylglucosamine substituted, EC 2.7.8.-
   Anteisoheptadecanoyllipoteichoic acid (n=24), linked, unsubstituted + 24 UDP-N-acetyl-alpha-D-glucosamine(2-) <-> Anteisoheptadecanoyllipoteichoic acid (n=24), linked, N-acetyl-D-glucosamine + 24 H+ + 24 UDP  (cytosol)
   Genes: Escherichia_albertii_EC06_170__.RAST.CDS.3843

16. isotetradecanoyl-lipoteichoic acid synthesis (n=24), linked, N-acetylglucosamine substituted, EC 2.7.8.-
   Isotetradecanoyllipoteichoic acid (n=24), linked, unsubstituted + 24 UDP-N-acetyl-alpha-D-glucosamine(2-) <-> 24 H+ + Isotetradecanoyllipoteichoic acid (n=24), linked, N-acetyl-D-glucosamine + 24 UDP  (cytosol)
   Genes: Escherichia_albertii_EC06_170__.RAST.CDS.3843

17. isopentadecanoyl-lipoteichoic acid synthesis (n=24), linked, N-acetylglucosamine substituted, EC 2.7.8.-
   Isopentadecanoyllipoteichoic acid (n=24), linked, unsubstituted + 24 UDP-N-acetyl-alpha-D-glucosamine(2-) <-> 24 H+ + Isopentadecanoyllipoteichoic acid (n=24), linked, N-acetyl-D-glucosamine + 24 UDP  (cytosol)
   Genes: Escherichia_albertii_EC06_170__.RAST.CDS.3843

18. isohexadecanoyl-lipoteichoic acid synthesis (n=24), linked, N-acetylglucosamine substituted, EC 2.7.8.-
   Isohexadecanoyllipoteichoic acid (n=24), linked, unsubstituted + 24 UDP-N-acetyl-alpha-D-glucosamine(2-) <-> 24 H+ + Isohexadecanoyllipoteichoic acid (n=24), linked, N-acetyl-D-glucosamine + 24 UDP  (cytosol)
   Genes: Escherichia_albertii_EC06_170__.RAST.CDS.3843

19. isoheptadecanoyl-lipoteichoic acid synthesis (n=24), linked, N-acetylglucosamine substituted, EC 2.7.8.-
   Isoheptadecanoyllipoteichoic acid (n=24), linked, unsubstituted + 24 UDP-N-acetyl-alpha-D-glucosamine(2-) <-> 24 H+ + Isoheptadecanoyllipoteichoic acid (n=24), linked, N-acetyl-D-glucosamine + 24 UDP  (cytosol)
   Genes: Escherichia_albertii_EC06_170__.RAST.CDS.3843

20. UDP-N-acetylenolpyruvoylglucosamine reductase, EC 1.1.1.158
   H+ + NADPH + UDP-N-acetyl-3-O-(1-carboxyvinyl)-D-glucosamine -> NADP+ + UDP-N-acetylmuramate  (cytosol)
   Genes: Escherichia_albertii_EC06_170__.RAST.CDS.4025

21. UDP-N-acetylmuramoyl-L-alanine synthetase, EC 6.3.2.8
   L-alanine + ATP + UDP-N-acetylmuramate -> ADP + H+ + phosphate + UDP-N-acetylmuramoyl-L-alanine  (cytosol)
   Genes: Escherichia_albertii_EC06_170__.RAST.CDS.100

22. UDP-N-acetylmuramoyl-L-alanyl-D-glutamate synthetase, EC 6.3.2.9
   ATP + D-Glutamate + UDP-N-acetylmuramoyl-L-alanine -> ADP + H+ + phosphate + UDP-N-acetylmuramoyl-L-alanyl-D-glutamate  (cytosol)
   Genes: Escherichia_albertii_EC06_170__.RAST.CDS.97

23. UDP-N-acetylmuramoyl-L-alanyl-D-glutamyl-meso-2,6-diaminopimelate synthetase, EC 6.3.2.13
   meso-2,6-Diaminoheptanedioate + ATP + UDP-N-acetylmuramoyl-L-alanyl-D-glutamate -> ADP + H+ + phosphate + UDP-N-acetylmuramoyl-L-alanyl-D-gamma-glutamyl-meso-2,6-diaminopimelate  (cytosol)
   Genes: Escherichia_albertii_EC06_170__.RAST.CDS.94

24. UDP-N-acetylmuramoyl-L-alanyl-D-glutamyl-meso-2,6-diaminopimeloyl-D-alanyl-D-alanine synthetase, EC 6.3.2.15
   D-Alanyl-D-alanine + ATP + UDP-N-acetylmuramoyl-L-alanyl-D-gamma-glutamyl-meso-2,6-diaminopimelate -> ADP + H+ + phosphate + UDP-N-acetylmuramoyl-L-alanyl-D-glutamyl-meso-2,6-diaminopimeloyl-D-alanyl-D-alanine  (cytosol)

25. phospho-N-acetylmuramoyl-pentapeptide-transferase (meso-2,6-diaminopimelate), EC 2.7.8.13
   Undecaprenyl phosphate + UDP-N-acetylmuramoyl-L-alanyl-D-glutamyl-meso-2,6-diaminopimeloyl-D-alanyl-D-alanine -> Undecaprenyl-diphospho-N-acetylmuramoyl-L-alanyl-D-glutamyl-meso-2,6-diaminopimeloyl-D-alanyl-D-alanine + UMP  (cytosol)
   Genes: Escherichia_albertii_EC06_170__.RAST.CDS.96

26. UDP-N-acetylglucosamine-N-acetylmuramyl-(pentapeptide)pyrophosphoryl-undecaprenol N-acetylglucosamine transferase, EC 2.4.1.227
   UDP-N-acetyl-alpha-D-glucosamine(2-) + Undecaprenyl-diphospho-N-acetylmuramoyl-L-alanyl-D-glutamyl-meso-2,6-diaminopimeloyl-D-alanyl-D-alanine -> H+ + Undecaprenyl-diphospho-N-acetylmuramoyl-(N-acetylglucosamine)-L-ala-D-glu-meso-2,6-diaminopimeloyl-D-ala-D-ala + UDP  (cytosol)
   Genes: Escherichia_albertii_EC06_170__.RAST.CDS.99

27. glutamine synthetase (uaagmda), EC 6.3.1.2
   ATP + Ammonium + Undecaprenyl-diphospho-N-acetylmuramoyl-(N-acetylglucosamine)-L-ala-D-glu-meso-2,6-diaminopimeloyl-D-ala-D-ala -> ADP + H+ + phosphate + Undecaprenyl-diphospho-N-acetylmuramoyl-(N-acetylglucosamine)-L-alanyl-D-glutaminyl-meso-2,6-diaminopimeloyl-D-alanyl-D-alanine  (cytosol)
   Genes: Escherichia_albertii_EC06_170__.RAST.CDS.3923

28. Peptidoglycan subunit synthesis
   Peptidoglycan polymer (n-1 subunits) + H+ + Undecaprenyl-diphospho-N-acetylmuramoyl-(N-acetylglucosamine)-L-ala-D-glu-meso-2,6-diaminopimeloyl-D-ala-D-ala -> Peptidoglycan polymer (n subunits) + CO2 + Undecaprenyl diphosphate  (cytosol)
   Genes: Escherichia_albertii_EC06_170__.RAST.CDS.3418 or Escherichia_albertii_EC06_170__.RAST.CDS.158

29. undecaprenyl-diphosphatase, EC 3.6.1.27
   H2O + Undecaprenyl diphosphate -> H+ + phosphate + Undecaprenyl phosphate  (cytosol)
   Genes: Escherichia_albertii_EC06_170__.RAST.CDS.3120

30. UDP-N-acetylglucosamine:undecaprenylphosphate N-acetylglucosamine -1-phosphate transferase, EC 2.7.8.33
   UDP-N-acetyl-alpha-D-glucosamine(2-) + Undecaprenyl phosphate -> UMP + Undecaprenyl diphospho N-acetyl-glucosamine  (cytosol)
   Genes: Escherichia_albertii_EC06_170__.RAST.CDS.3843

31. phospho-N-acetylmuramoyl-pentapeptide-transferase (gamma-glutamate), EC 2.7.8.13
   UDP-N-acetylmuramoyl-L-alanyl-gamma-D-glutamyl-L-lysyl-D-alanyl-D-alanine + Undecaprenyl phosphate -> Undecaprenyl-diphospho-N-acetylmuramoyl-L-alanyl-gamma-D-glutamyl-L-lysyl-D-alanyl-D-alanine + UMP  (cytosol)
   Genes: Escherichia_albertii_EC06_170__.RAST.CDS.96

32. UDP-N-acetylglucosamine-N-acetylmuramyl-(pentapeptide)pyrophosphoryl-undecaprenol N-acetylglucosamine transferase, EC 2.4.1.227
   Undecaprenyl-diphospho-N-acetylmuramoyl-L-alanyl-gamma-D-glutamyl-L-lysyl-D-alanyl-D-alanine + UDP-N-acetyl-alpha-D-glucosamine(2-) -> H+ + Undecaprenyl-diphospho-N-acetylmuramoyl-(N-acetylglucosamine)-L-alanyl-gamma-D-glutamyl-L-lysyl-D-alanyl-D-alanine + UDP  (cytosol)
   Genes: Escherichia_albertii_EC06_170__.RAST.CDS.99

33. glutamine synthetase (uaaGgla), EC 6.3.1.2
   ATP + Ammonium + Undecaprenyl-diphospho-N-acetylmuramoyl-(N-acetylglucosamine)-L-alanyl-gamma-D-glutamyl-L-lysyl-D-alanyl-D-alanine -> ADP + H+ + phosphate + Undecaprenyl-diphospho-N-acetylmuramoyl-(N-acetylglucosamine)-L-alanyl-D-isoglutaminyl-L-lysyl-D-alanyl-D-alanine  (cytosol)
   Genes: Escherichia_albertii_EC06_170__.RAST.CDS.3923

34. Undecaprenyl diphosphate synthase, EC 2.5.1.31
   Farnesyl diphosphate + 8 Isopentenyl diphosphate -> 8 Diphosphate + Undecaprenyl diphosphate  (cytosol)
   Genes: Escherichia_albertii_EC06_170__.RAST.CDS.188

Genes: Escherichia_albertii_EC06_170__.RAST.CDS.3843, Escherichia_albertii_EC06_170__.RAST.CDS.2506, Escherichia_albertii_EC06_170__.RAST.CDS.2505, Escherichia_albertii_EC06_170__.RAST.CDS.3793, Escherichia_albertii_EC06_170__.RAST.CDS.3923, Escherichia_albertii_EC06_170__.RAST.CDS.4093, Escherichia_albertii_EC06_170__.RAST.CDS.3122, Escherichia_albertii_EC06_170__.RAST.CDS.1123, Escherichia_albertii_EC06_170__.RAST.CDS.96, Escherichia_albertii_EC06_170__.RAST.CDS.3418, Escherichia_albertii_EC06_170__.RAST.CDS.158, Escherichia_albertii_EC06_170__.RAST.CDS.3230, Escherichia_albertii_EC06_170__.RAST.CDS.3849, Escherichia_albertii_EC06_170__.RAST.CDS.3850, Escherichia_albertii_EC06_170__.RAST.CDS.94, Escherichia_albertii_EC06_170__.RAST.CDS.99, Escherichia_albertii_EC06_170__.RAST.CDS.97, Escherichia_albertii_EC06_170__.RAST.CDS.100, Escherichia_albertii_EC06_170__.RAST.CDS.4025, Escherichia_albertii_EC06_170__.RAST.CDS.3120, Escherichia_albertii_EC06_170__.RAST.CDS.188

Subsystem: Cell wall biosynthesis